Glycine, serine, alanine, and threonine metabolism in Saprospira grandis str Lewin
Subsystem of EMBL GEMs Saprospira grandis str Lewin, a genome-scale metabolic model of Saprospira grandis str Lewin. It holds 4 reactions and 2 genes.
The model file names no subsystems; reactions are grouped by the subsystem or pathway that their identifiers have in BiGG, VMH, KEGG or MetaCyc, so a group may be only a fragment of its pathway.

reaction | equation | compartment | EC | gene rule | PMID
Glycine C acetyltransferase  irreversible | L-2-Amino-3-oxobutanoate + Coenzyme A → Acetyl-CoA + Glycine | cytosol | 2.3.1.37 | WP_014373622.1 | -
HSDx | L-Homoserine + Nicotinamide adenine dinucleotide ⇌ L-Aspartate 4-semialdehyde + H+ + Nicotinamide adenine dinucleotide - reduced | cytosol | 1.1.1.3 | - | -
L-allo-Threonine Aldolase | L-Allo-threonine → Acetaldehyde + Glycine | cytosol | 4.1.2.5 | WP_014373000.1 | -
Threonine aldolase | L-Threonine → Acetaldehyde + Glycine | cytosol | 4.1.2.5 | WP_014373000.1 | -